Organism: Arthrobacter cheniae. Proteins placed by automatic annotation (unreviewed entries).

Sub-pathway: UDP from UMP (UMPK route)
Step 1 of 1: UMP kinase (EC 2.7.4.22). Genes: pyrH (D6T63_06260, A0A3A5MET4)
  UMP + ATP = UDP + ADP [RHEA:24400]

Sub-pathway: CTP from UDP
Step 2 of 2: CTP synthase (glutamine hydrolyzing) (EC 6.3.4.2). Genes: pyrG (D6T63_12005, A0A3A5M3F6)
  UTP + L-glutamine + ATP + H2O = CTP + L-glutamate + ADP + phosphate + 2 H(+) [RHEA:26426]
  L-glutamine + H2O = L-glutamate + NH4(+) [RHEA:15889]
  UTP + NH4(+) + ATP = CTP + ADP + phosphate + 2 H(+) [RHEA:16597]

Pathway: CTP biosynthesis via de novo pathway (pyrimidine metabolism) in Arthrobacter cheniae.
